Tetrahydrofolate biosynthesis in Paenibacillus antarcticus

Class: Cofactor biosynthesis. Proteins placed by automatic annotation (unreviewed entries).

Sub-pathway: 2-amino-4-hydroxy-6-hydroxymethyl-7,8-dihydropteridine diphosphate from 7,8-dihydroneopterin triphosphate
Step 3 of 4: dihydroneopterin aldolase (EC 4.1.2.25). Genes: PBAT_18430 (A0A168LJC1)
  7,8-dihydroneopterin = 6-hydroxymethyl-7,8-dihydropterin + glycolaldehyde [RHEA:10540]
Step 4 of 4: 2-amino-4-hydroxy-6-hydroxymethyldihydropteridine diphosphokinase (EC 2.7.6.3). Genes: PBAT_18435 (A0A162KBS7)
  6-hydroxymethyl-7,8-dihydropterin + ATP = (7,8-dihydropterin-6-yl)methyl diphosphate + AMP + H(+) [RHEA:11412]

Sub-pathway: 7,8-dihydrofolate from 2-amino-4-hydroxy-6-hydroxymethyl-7,8-dihydropteridine diphosphate and 4-aminobenzoate
Step 1 of 2: dihydropteroate synthase (EC 2.5.1.15). Genes: PBAT_18425 (A0A162K5W9)
  (7,8-dihydropterin-6-yl)methyl diphosphate + 4-aminobenzoate = 7,8-dihydropteroate + diphosphate [RHEA:19949]

Sub-pathway: 5,6,7,8-tetrahydrofolate from 7,8-dihydrofolate
Step 1 of 1: dihydrofolate reductase (EC 1.5.1.3). Genes: PBAT_22025 (A0A168JX74)
  (6S)-5,6,7,8-tetrahydrofolate + NADP(+) = 7,8-dihydrofolate + NADPH + H(+) [RHEA:15009]
